Histidine metabolism in unclassified Clostridiales Family XIII. Incertae Sedis (metagenomic species pangenome msp_1291)
Subsystem of Gut microbiome atlas model msp_1291, a genome-scale metabolic model of unclassified Clostridiales Family XIII. Incertae Sedis (metagenomic species pangenome msp_1291). It holds 10 reactions.
The model file names no subsystems; reactions are grouped by the subsystem or pathway that their identifiers have in BiGG, VMH, KEGG or MetaCyc, so a group may be only a fragment of its pathway.

- ATP + PRPP → PPi + Phosphoribosyl-ATP in the cytosol. 1-(5-Phospho-D-ribosyl)-ATP:pyrophosphate phosphoribosyl-transferase (EC 2.4.2.17), no gene assigned.
- H2O + Phosphoribosyl-ATP → PPi + Phosphoribosyl-AMP in the cytosol. Phosphoribosyl-ATP pyrophosphohydrolase (EC 3.6.1.31), no gene assigned.
- H2O + Phosphoribosyl-AMP ⇌ phosphoribosylformiminoaicar-phosphate in the cytosol. 1-(5-phospho-D-ribosyl)-AMP 1,6-hydrolase (EC 3.5.4.19), no gene assigned.
- phosphoribosylformiminoaicar-phosphate ⇌ phosphoribulosylformimino-AICAR-phosphate in the cytosol. N-(5'-Phospho-D-ribosylformimino)-5-amino-1- (EC 5.3.1.16), no gene assigned.
- L-Glutamine + phosphoribulosylformimino-AICAR-phosphate → L-Glutamate + H+ + D-erythro-imidazol-glycerol-phosphate + AICAR in the cytosol. Imidazole-glycerol-3-phosphate synthase (EC 2.4.2.-, 4.1.3.-, 4.3.2.10), no gene assigned.
- L-Glutamate + 5-Formiminotetrahydrofolate ⇌ Tetrahydrofolate + N-Formimino-L-glutamate in the cytosol. 5-Formiminotetrahydrofolate:L-glutamate N-formiminotransferase (EC 2.1.2.5), no gene assigned.
- 2-Oxoglutarate + L-histidinol-phosphate ⇌ L-Glutamate + imidazole acetol-phosphate in the cytosol. 5-Amino-2-oxopentanoate:2-oxoglutarate aminotransferase (EC 2.6.1.9), no gene assigned.
- D-erythro-imidazol-glycerol-phosphate → H2O + imidazole acetol-phosphate in the cytosol. D-erythro-1-(Imidazol-4-yl)glycerol 3-phosphate hydro-lyase (EC 4.2.1.19), no gene assigned.
- H2O + L-histidinol-phosphate → Phosphate + H+ + L-Histidinol in the cytosol. L-Histidinol-phosphate phosphohydrolase (EC 3.1.3.15), no gene assigned.
- H2O + NAD + Imidazole acetaldehyde → NADH + 2 H+ + 4-Imidazoleacetate in the cytosol. Imidazole acetaldehyde:NAD+ oxidoreductase (EC 1.2.1.3), no gene assigned.